A KEGG organism pathway
Organism: Subdoligranulum variabile (Prokaryotes > Bacteria > Clostridia > Subdoligranulum)
Derived from the reference map by orthology, which does not show that the pathway is active here.

## Reactions
  L-Methionine => S-Adenosyl-L-methionine. Orthophosphate + Diphosphate + S-Adenosyl-L-methionine <=> ATP + L-Methionine + H2O (R00177, EC 2.5.1.6). Catalysed by S-adenosylmethionine synthetase: metK (NQ490_14130).
  cis-beta-D-Glucosyl-2-hydroxycinnamate => cis-2-Hydroxycinnamate. cis-beta-D-Glucosyl-2-hydroxycinnamate + H2O <=> cis-2-Hydroxycinnamate + D-Glucose (R04998, EC 3.2.1.21). Catalysed by beta-glucosidase: NQ490_00115, NQ490_05660, NQ490_06520, NQ490_09115, NQ490_10320; beta-glucosidase: NQ490_00145.

The pathway described above: Biosynthesis of various plant secondary metabolites - Subdoligranulum variabile
KEGG pathway svj00999
Class: Metabolism > Biosynthesis of other secondary metabolites
